A KEGG organism pathway
Organism: Thalassomonas haliotis (Prokaryotes > Bacteria > other Gammaproteobacteria > Thalassomonas)
Genes are placed on KEGG's reference pathway by orthology. The organism may not use every step.

Reactions:
Succinate + Quinone => Fumarate + Hydroquinone. Quinone + Succinate <=> Hydroquinone + Fumarate (R02164, EC 1.3.5.1). Catalysed by succinate dehydrogenase flavoprotein subunit: sdhA (H3N35_18830); succinate dehydrogenase iron-sulfur subunit: H3N35_18825; succinate dehydrogenase cytochrome b subunit: sdhC (H3N35_18840); succinate dehydrogenase membrane anchor subunit: sdhD (H3N35_18835).
Ubiquinone + NADH + H+ => Ubiquinol + NAD+. Ubiquinone + NADH + H+ + 4 H+ <=> Ubiquinol + NAD+ + 4 H+ (R11945, EC 7.1.1.2). Catalysed by NADH-quinone oxidoreductase subunit A: ndhC (H3N35_07960); NADH-quinone oxidoreductase subunit B: H3N35_07965; NADH-quinone oxidoreductase subunit E: nuoE (H3N35_07975); NADH-quinone oxidoreductase subunit F: nuoF (H3N35_07980); NADH-quinone oxidoreductase subunit G: nuoG (H3N35_07985); NADH-quinone oxidoreductase subunit H: nuoH (H3N35_07990); NADH-quinone oxidoreductase subunit I: nuoI (H3N35_07995); NADH-quinone oxidoreductase subunit J: nuoJ (H3N35_08000); NADH-quinone oxidoreductase subunit K: nuoK (H3N35_08005); NADH-quinone oxidoreductase subunit L: nuoL (H3N35_08010); NADH-quinone oxidoreductase subunit M: H3N35_08015; NADH-quinone oxidoreductase subunit N: H3N35_08020; NADH-quinone oxidoreductase subunit C/D: nuoC (H3N35_07970).

Other genes on the map:
H3N35_08870: NAD(P)/FAD-dependent oxidoreductase [K03885; EC 1.6.5.9]
petA (H3N35_03695): ubiquinol-cytochrome c reductase iron-sulfur subunit [K00411; EC 7.1.1.8]
H3N35_03700: cytochrome bc complex cytochrome b subunit [K00412]
H3N35_03705: cytochrome c1 [K00413]
H3N35_26260: protoheme IX farnesyltransferase [K02257; EC 2.5.1.141]
H3N35_08505: cytochrome c oxidase subunit 3 family protein [K02276; EC 7.1.1.9]
H3N35_24035: cytochrome c oxidase subunit 3 [K02276; EC 7.1.1.9]
H3N35_24040: cytochrome c oxidase subunit 3 [K02276; EC 7.1.1.9]
H3N35_26285: cytochrome c oxidase subunit 3 [K02276; EC 7.1.1.9]
ctaD (H3N35_26295): cytochrome c oxidase subunit I [K02274; EC 7.1.1.9]
H3N35_24050: c-type cytochrome [K02275; EC 7.1.1.9]
coxB (H3N35_26300): cytochrome c oxidase subunit II [K02275; EC 7.1.1.9]
H3N35_26290: cytochrome c oxidase assembly protein [K02258]
H3N35_26265: COX15/CtaA family protein [K02259; EC 1.17.99.9]
ccoN (H3N35_17185): cytochrome-c oxidase, cbb3-type subunit I [K00404; EC 7.1.1.9]
ccoO (H3N35_17190): cytochrome-c oxidase, cbb3-type subunit II [K00405]
H3N35_17195: CcoQ/FixQ family Cbb3-type cytochrome c oxidase assembly chaperone [K00407]
ccoP (H3N35_17200): cytochrome-c oxidase, cbb3-type subunit III [K00406]
H3N35_02575: cytochrome ubiquinol oxidase subunit I [K00425; EC 7.1.1.7]
cydB (H3N35_02570): cytochrome d ubiquinol oxidase subunit II [K00426; EC 7.1.1.7]
atpA (H3N35_27580): F0F1 ATP synthase subunit alpha [K02111; EC 7.1.2.2, 7.2.2.1]
atpD (H3N35_27570): F0F1 ATP synthase subunit beta [K02112; EC 7.1.2.2, 7.2.2.1]
atpG (H3N35_27575): F0F1 ATP synthase subunit gamma [K02115]
atpH (H3N35_27585): F0F1 ATP synthase subunit delta [K02113]
atpC (H3N35_27565): F0F1 ATP synthase subunit epsilon [K02114]
atpB (H3N35_27600): F0F1 ATP synthase subunit A [K02108]
atpF (H3N35_27590): F0F1 ATP synthase subunit B [K02109]
atpE (H3N35_27595): F0F1 ATP synthase subunit C [K02110]
ppa (H3N35_23060): inorganic diphosphatase [K01507; EC 3.6.1.1]
H3N35_23020: manganese-dependent inorganic pyrophosphatase [K15986; EC 3.6.1.1]

This pathway is Oxidative phosphorylation - Thalassomonas haliotis.
KEGG pathway that00190
Class: Metabolism > Energy metabolism

Modules complete in this genome:
Cytochrome c oxidase, cbb3-type (M00156)
NADH:quinone oxidoreductase, prokaryotes (M00144)
Succinate dehydrogenase, prokaryotes (M00149)
Cytochrome bc1 complex respiratory unit (M00151)
Cytochrome c oxidase, prokaryotes (M00155)
F-type ATPase, prokaryotes and chloroplasts (M00157)
